A KEGG organism pathway
Organism: Nocardiopsis dassonvillei (Prokaryotes > Bacteria > Actinomycetota > Nocardiopsis)
Genes are placed on KEGG's reference pathway by orthology. The organism may not use every step.

[Reactions]
- UDP-glucose => UDP-glucuronate. UDP-glucose + H2O + 2 NAD+ <=> UDP-glucuronate + 2 NADH + 2 H+ (R00286, EC 1.1.1.22). Catalysed by UDPglucose 6-dehydrogenase: Ndas_3879.
- L-Ribulose 5-phosphate <=> D-Xylulose 5-phosphate (R05850, EC 5.1.3.4). Catalysed by L-ribulose-5-phosphate 4-epimerase: Ndas_0750.
- L-Galactose => L-Galactono-1,4-lactone. L-Galactose + NAD+ <=> L-Galactono-1,4-lactone + NADH + H+ (R07675, EC 1.1.1.122). Catalysed by D-threo-aldose 1-dehydrogenase: Ndas_1187.
- D-Glucuronolactone <=> D-Glucarate. D-Glucuronolactone + NAD+ + 2 H2O <=> D-Glucarate + NADH + H+ (R02957, EC 1.2.1.3). Catalysed by aldehyde dehydrogenase (NAD+): Ndas_0263, Ndas_1337, Ndas_1930, Ndas_3248, Ndas_3410.
- D-Glucarate <=> 5-Dehydro-4-deoxy-D-glucarate. D-Glucarate <=> 5-Dehydro-4-deoxy-D-glucarate + H2O (R02752, EC 4.2.1.40). Catalysed by glucarate dehydratase: Ndas_2497.
- 5-Dehydro-4-deoxy-D-glucarate <=> 2,5-Dioxopentanoate. 5-Dehydro-4-deoxy-D-glucarate <=> 2,5-Dioxopentanoate + H2O + CO2 (R02279, EC 4.2.1.41). Catalysed by 5-dehydro-4-deoxyglucarate dehydratase: Ndas_2020, Ndas_2499, Ndas_4039.
- 2,5-Dioxopentanoate <=> 2-Oxoglutarate. 2,5-Dioxopentanoate + NADP+ + H2O <=> 2-Oxoglutarate + NADPH + H+ (R00264, EC 1.2.1.26, 1.2.1.3). Catalysed by aldehyde dehydrogenase (NAD+): Ndas_0263, Ndas_1337, Ndas_1930, Ndas_3248, Ndas_3410; 2,5-dioxopentanoate dehydrogenase: Ndas_2498.
- D-Glucarate <=> 2-Dehydro-3-deoxy-D-glucarate. D-Glucarate <=> 2-Dehydro-3-deoxy-D-glucarate + H2O (R08056, EC 4.2.1.40). Catalysed by glucarate dehydratase: Ndas_2497.
- D-Galactarate <=> 5-Dehydro-4-deoxy-D-glucarate. D-Galactarate <=> 5-Dehydro-4-deoxy-D-glucarate + H2O (R05608, EC 4.2.1.42). Catalysed by L-talarate/galactarate dehydratase: Ndas_1050.

[Compounds on the reference map, across all species]
Pyruvate; 2-Oxoglutarate; UDP-glucose; Ascorbate; GDP-mannose; myo-Inositol; UDP-glucuronate; D-Glucuronate; D-Arabinose; D-Xylulose 5-phosphate; L-Arabinose; D-Galacturonate; 2,5-Dioxopentanoate; L-Arabinonate; D-Tagaturonate; UDP-D-galacturonate; 3-Dehydro-L-gulonate; D-Arabinono-1,4-lactone; 5-Dehydro-4-deoxy-D-glucarate; 2-Dehydro-3-deoxy-L-arabinonate; L-Gulonate; D-Glucarate; D-Arabinonate; D-Galactarate; L-Gulono-1,4-lactone; Monodehydroascorbate; L-Ribulose 5-phosphate; L-Arabinono-1,4-lactone; L-Galactono-1,4-lactone; 2-Hydroxy-3-oxopropanoate; Threonate; L-Galactose; GDP-L-galactose; D-Glucuronolactone; beta-D-Glucuronoside; 3-Dehydro-L-threonate; L-xylo-Hexulonolactone; L-Xylulose 5-phosphate; 2-Dehydro-3-deoxy-D-xylonate; 2-Dehydro-3-deoxy-D-glucarate; 1-Phospho-alpha-D-galacturonate; (4R,5S)-4,5,6-Trihydroxy-2,3-dioxohexanoate; D-Glucuronate 1-phosphate; L-Xylonate; L-Lyxonate; Dehydroascorbate; Dehydro-D-arabinono-1,4-lactone; 3-Dehydro-L-gulonate 6-phosphate; L-Gulose; L-Gulose 1-phosphate; GDP-L-gulose; beta-L-Galactose 1-phosphate; L-Galactonate; L-Ascorbate 6-phosphate; D-Galactaro-1,5-lactone; D-Galactaro-1,4-lactone; L-Galactono-1,5-lactone

This pathway is Ascorbate and aldarate metabolism - Nocardiopsis dassonvillei.
KEGG pathway nda00053
Class: Metabolism > Carbohydrate metabolism

[Related pathways]
- Citrate cycle (TCA cycle); Pentose and glucuronate interconversions; Fructose and mannose metabolism; Amino sugar and nucleotide sugar metabolism; Glyoxylate and dicarboxylate metabolism
